Organism: Arabidopsis thaliana
Source: MapMan bin assignment (MapMan store resource 532)

Genes assigned to this bin (1):
- psaI (photosystem I subunit VIII)

MapMan bin: Photosynthesis > photophosphorylation > photosystem I > PS-I complex > component PsaI
Identifier: 1.1.4.2.9
Parent bin: Photosynthesis > photophosphorylation > photosystem I > PS-I complex
